# Multi-process regulation > circadian clock system > evening oscillator protein (TOC1)

Organism: Punica granatum
Source: MapMan bin assignment (PLAZA 5.0)

Genes assigned to this bin (2):
- PGR062G0001
- PGR083G0168

Identifier: 27.1.3
Parent bin: Multi-process regulation > circadian clock system
